Lipoic acid metabolism - Paraglaciecola mesophila
KEGG pathway pmes00785
Organism: Paraglaciecola mesophila (Prokaryotes > Bacteria > other Gammaproteobacteria > Paraglaciecola)
Derived from the reference map by orthology, which does not show that the pathway is active here.
Class: Metabolism > Metabolism of cofactors and vitamins

[Pyruvate oxidation, pyruvate => acetyl-CoA (module M00307, complete in this genome)]
1) Pyruvate + Thiamin diphosphate => 2-(alpha-Hydroxyethyl)thiamine diphosphate. Pyruvate + Thiamin diphosphate <=> 2-(alpha-Hydroxyethyl)thiamine diphosphate + CO2 (R00014, EC 1.2.4.1). Catalysed by pyruvate dehydrogenase E1 component: FX988_03579.
2) 2-(alpha-Hydroxyethyl)thiamine diphosphate + Enzyme N6-(lipoyl)lysine <=> [Dihydrolipoyllysine-residue acetyltransferase] S-acetyldihydrolipoyllysine + Thiamin diphosphate (R03270, EC 1.2.4.1). Catalysed by pyruvate dehydrogenase E1 component: FX988_03579.
3) [Dihydrolipoyllysine-residue acetyltransferase] S-acetyldihydrolipoyllysine => Acetyl-CoA + Enzyme N6-(dihydrolipoyl)lysine. Acetyl-CoA + Enzyme N6-(dihydrolipoyl)lysine <=> CoA + [Dihydrolipoyllysine-residue acetyltransferase] S-acetyldihydrolipoyllysine (R02569, EC 2.3.1.12). Catalysed by pyruvate dehydrogenase E2 component (dihydrolipoyllysine-residue acetyltransferase): FX988_03578.
Alternative to steps 1-3: Pyruvate => Acetyl-CoA. Pyruvate + CoA + NAD+ <=> Acetyl-CoA + CO2 + NADH + H+ (R00209, EC 1.2.1.104). Catalysed by pyruvate dehydrogenase E1 component: FX988_03579; dihydrolipoyl dehydrogenase: FX988_03577; pyruvate dehydrogenase E2 component (dihydrolipoyllysine-residue acetyltransferase): FX988_03578.
4) Enzyme N6-(dihydrolipoyl)lysine <=> Enzyme N6-(lipoyl)lysine. Enzyme N6-(dihydrolipoyl)lysine + NAD+ <=> Enzyme N6-(lipoyl)lysine + NADH + H+ (R07618, EC 1.8.1.4). Catalysed by dihydrolipoyl dehydrogenase: FX988_03577.

[Lipoic acid biosynthesis, plants and bacteria, octanoyl-ACP => dihydrolipoyl-E2/H (module M00881, complete in this genome)]
1) Octanoyl-[acp] => [Lipoyl-carrier protein E2]-N6-octanoyl-L-lysine. Octanoyl-[acp] + Lipoyl-carrier protein E2 <=> [Lipoyl-carrier protein E2]-N6-octanoyl-L-lysine + Acyl-carrier protein (R12427, EC 2.3.1.181). Catalysed by lipoyl(octanoyl) transferase: FX988_01079.
2) [Lipoyl-carrier protein E2]-N6-octanoyl-L-lysine => Enzyme N6-(dihydrolipoyl)lysine. [Lipoyl-carrier protein E2]-N6-octanoyl-L-lysine + [Fe-S] cluster scaffold protein carrying a [4Fe-4S]2+ cluster + 2 S-Adenosyl-L-methionine + 2 Reduced [2Fe-2S] ferredoxin + 8 H+ <=> Enzyme N6-(dihydrolipoyl)lysine + [Fe-S] cluster scaffold protein + 2 Hydrogen sulfide + 4 Fe2+ + 2 L-Methionine + 2 5'-Deoxyadenosine + 2 Oxidized [2Fe-2S] ferredoxin (R12423, EC 2.8.1.8). Catalysed by lipoyl synthase: FX988_01080.
3) From the substrate of step 1: Octanoyl-[acp] => [Glycine cleavage system H]-N6-octanoyl-L-lysine. Octanoyl-[acp] + Glycine cleavage system H <=> [Glycine cleavage system H]-N6-octanoyl-L-lysine + Acyl-carrier protein (R12428, EC 2.3.1.181). Catalysed by lipoyl(octanoyl) transferase: FX988_01079.
4) [Glycine cleavage system H]-N6-octanoyl-L-lysine => Dihydrolipoylprotein. [Glycine cleavage system H]-N6-octanoyl-L-lysine + [Fe-S] cluster scaffold protein carrying a [4Fe-4S]2+ cluster + 2 S-Adenosyl-L-methionine + 2 Reduced [2Fe-2S] ferredoxin + 8 H+ <=> Dihydrolipoylprotein + [Fe-S] cluster scaffold protein + 2 Hydrogen sulfide + 4 Fe2+ + 2 L-Methionine + 2 5'-Deoxyadenosine + 2 Oxidized [2Fe-2S] ferredoxin (R12424, EC 2.8.1.8). Catalysed by lipoyl synthase: FX988_01080.

[Glycine cleavage system (module M00621, complete in this genome)]
1) Glycine + Lipoylprotein <=> [Protein]-S8-aminomethyldihydrolipoyllysine + CO2 (R03425, EC 1.4.4.2). Catalysed by glycine cleavage system P protein (glycine dehydrogenase): FX988_03328.
2) [Protein]-S8-aminomethyldihydrolipoyllysine + Tetrahydrofolate <=> Dihydrolipoylprotein + 5,10-Methylenetetrahydrofolate + Ammonia (R04125, EC 2.1.2.10). Catalysed by glycine cleavage system T protein (aminomethyltransferase): FX988_03326.
3) Dihydrolipoylprotein <=> Lipoylprotein. Dihydrolipoylprotein + NAD+ <=> Lipoylprotein + NADH + H+ (R03815, EC 1.8.1.4). Catalysed by dihydrolipoyl dehydrogenase: FX988_03577.
4) From the substrate of step 2: Glycine + Tetrahydrofolate => Ammonia + 5,10-Methylenetetrahydrofolate. Glycine + Tetrahydrofolate + NAD+ <=> 5,10-Methylenetetrahydrofolate + Ammonia + CO2 + NADH + H+ (R01221, EC 1.4.1.27). Catalysed by glycine cleavage system P protein (glycine dehydrogenase): FX988_03328; dihydrolipoyl dehydrogenase: FX988_03577; glycine cleavage system T protein (aminomethyltransferase): FX988_03326; glycine cleavage system H protein: FX988_03327.

[Further reactions]
Links Enzyme N6-(dihydrolipoyl)lysine + 2-Methylpropanoyl-CoA and [Dihydrolipoyllysine-residue (2-methylpropanoyl)transferase] S-(2-methylpropanoyl)dihydrolipoyllysine. 2-Methylpropanoyl-CoA + Enzyme N6-(dihydrolipoyl)lysine <=> CoA + [Dihydrolipoyllysine-residue (2-methylpropanoyl)transferase] S-(2-methylpropanoyl)dihydrolipoyllysine (R02662, EC 2.3.1.168). Catalysed by 2-oxoisovalerate dehydrogenase E2 component (dihydrolipoyl transacylase): FX988_00530.
Links Enzyme N6-(dihydrolipoyl)lysine + (S)-2-Methylbutanoyl-CoA and [Dihydrolipoyllysine-residue (2-methylpropanoyl)transferase] S-(2-methylbutanoyl)dihydrolipoyllysine. (S)-2-Methylbutanoyl-CoA + Enzyme N6-(dihydrolipoyl)lysine <=> CoA + [Dihydrolipoyllysine-residue (2-methylpropanoyl)transferase] S-(2-methylbutanoyl)dihydrolipoyllysine (R03174, EC 2.3.1.168). Catalysed by 2-oxoisovalerate dehydrogenase E2 component (dihydrolipoyl transacylase): FX988_00530.
Links Enzyme N6-(dihydrolipoyl)lysine + 3-Methylbutanoyl-CoA and [Dihydrolipoyllysine-residue (2-methylpropanoyl)transferase] S-(3-methylbutanoyl)dihydrolipoyllysine. 3-Methylbutanoyl-CoA + Enzyme N6-(dihydrolipoyl)lysine <=> CoA + [Dihydrolipoyllysine-residue (2-methylpropanoyl)transferase] S-(3-methylbutanoyl)dihydrolipoyllysine (R04097, EC 2.3.1.168). Catalysed by 2-oxoisovalerate dehydrogenase E2 component (dihydrolipoyl transacylase): FX988_00530.
2-Oxoglutarate + Thiamin diphosphate => 3-Carboxy-1-hydroxypropyl-ThPP. 2-Oxoglutarate + Thiamin diphosphate <=> 3-Carboxy-1-hydroxypropyl-ThPP + CO2 (R00621, EC 1.2.4.2). Catalysed by 2-oxoglutarate dehydrogenase E1 component: FX988_00084.
3-Carboxy-1-hydroxypropyl-ThPP + Enzyme N6-(lipoyl)lysine <=> [Dihydrolipoyllysine-residue succinyltransferase] S-succinyldihydrolipoyllysine + Thiamin diphosphate (R03316, EC 1.2.4.2). Catalysed by 2-oxoglutarate dehydrogenase E1 component: FX988_00084.
Links Thiamin diphosphate + 3-Methyl-2-oxobutanoic acid and 2-Methyl-1-hydroxypropyl-ThPP. 3-Methyl-2-oxobutanoic acid + Thiamin diphosphate <=> 2-Methyl-1-hydroxypropyl-ThPP + CO2 (R07599, EC 1.2.4.4). Catalysed by 2-oxoisovalerate dehydrogenase E1 component subunit alpha: FX988_00532; 2-oxoisovalerate dehydrogenase E1 component subunit beta: FX988_00531.
Links 2-Methyl-1-hydroxypropyl-ThPP + Enzyme N6-(lipoyl)lysine and Thiamin diphosphate + [Dihydrolipoyllysine-residue (2-methylpropanoyl)transferase] S-(2-methylpropanoyl)dihydrolipoyllysine. 2-Methyl-1-hydroxypropyl-ThPP + Enzyme N6-(lipoyl)lysine <=> [Dihydrolipoyllysine-residue (2-methylpropanoyl)transferase] S-(2-methylpropanoyl)dihydrolipoyllysine + Thiamin diphosphate (R07600, EC 1.2.4.4). Catalysed by 2-oxoisovalerate dehydrogenase E1 component subunit alpha: FX988_00532; 2-oxoisovalerate dehydrogenase E1 component subunit beta: FX988_00531.
Links Thiamin diphosphate + 4-Methyl-2-oxopentanoate and 3-Methyl-1-hydroxybutyl-ThPP. 4-Methyl-2-oxopentanoate + Thiamin diphosphate <=> 3-Methyl-1-hydroxybutyl-ThPP + CO2 (R07601, EC 1.2.4.4). Catalysed by 2-oxoisovalerate dehydrogenase E1 component subunit alpha: FX988_00532; 2-oxoisovalerate dehydrogenase E1 component subunit beta: FX988_00531.
Links 3-Methyl-1-hydroxybutyl-ThPP + Enzyme N6-(lipoyl)lysine and Thiamin diphosphate + [Dihydrolipoyllysine-residue (2-methylpropanoyl)transferase] S-(3-methylbutanoyl)dihydrolipoyllysine. 3-Methyl-1-hydroxybutyl-ThPP + Enzyme N6-(lipoyl)lysine <=> [Dihydrolipoyllysine-residue (2-methylpropanoyl)transferase] S-(3-methylbutanoyl)dihydrolipoyllysine + Thiamin diphosphate (R07602, EC 1.2.4.4). Catalysed by 2-oxoisovalerate dehydrogenase E1 component subunit alpha: FX988_00532; 2-oxoisovalerate dehydrogenase E1 component subunit beta: FX988_00531.
Links Thiamin diphosphate + (S)-3-Methyl-2-oxopentanoic acid and 2-Methyl-1-hydroxybutyl-ThPP. (S)-3-Methyl-2-oxopentanoic acid + Thiamin diphosphate <=> 2-Methyl-1-hydroxybutyl-ThPP + CO2 (R07603, EC 1.2.4.4). Catalysed by 2-oxoisovalerate dehydrogenase E1 component subunit alpha: FX988_00532; 2-oxoisovalerate dehydrogenase E1 component subunit beta: FX988_00531.
Links 2-Methyl-1-hydroxybutyl-ThPP + Enzyme N6-(lipoyl)lysine and Thiamin diphosphate + [Dihydrolipoyllysine-residue (2-methylpropanoyl)transferase] S-(2-methylbutanoyl)dihydrolipoyllysine. 2-Methyl-1-hydroxybutyl-ThPP + Enzyme N6-(lipoyl)lysine <=> [Dihydrolipoyllysine-residue (2-methylpropanoyl)transferase] S-(2-methylbutanoyl)dihydrolipoyllysine + Thiamin diphosphate (R07604, EC 1.2.4.4). Catalysed by 2-oxoisovalerate dehydrogenase E1 component subunit alpha: FX988_00532; 2-oxoisovalerate dehydrogenase E1 component subunit beta: FX988_00531.
[Dihydrolipoyllysine-residue succinyltransferase] S-glutaryldihydrolipoyllysine => Enzyme N6-(dihydrolipoyl)lysine + Glutaryl-CoA. Glutaryl-CoA + Enzyme N6-(dihydrolipoyl)lysine <=> CoA + [Dihydrolipoyllysine-residue succinyltransferase] S-glutaryldihydrolipoyllysine (R02571, EC 2.3.1.61). Catalysed by 2-oxoglutarate dehydrogenase E2 component (dihydrolipoamide succinyltransferase): FX988_00085.
[Dihydrolipoyllysine-residue succinyltransferase] S-succinyldihydrolipoyllysine => Succinyl-CoA + Enzyme N6-(dihydrolipoyl)lysine. Succinyl-CoA + Enzyme N6-(dihydrolipoyl)lysine <=> CoA + [Dihydrolipoyllysine-residue succinyltransferase] S-succinyldihydrolipoyllysine (R02570, EC 2.3.1.61). Catalysed by 2-oxoglutarate dehydrogenase E2 component (dihydrolipoamide succinyltransferase): FX988_00085.

[Modules complete in this genome]
Glycine cleavage system (M00621)
Pyruvate oxidation, pyruvate => acetyl-CoA (M00307)
Lipoic acid biosynthesis, plants and bacteria, octanoyl-ACP => dihydrolipoyl-E2/H (M00881)
